Organism: Daucus carota
Source: MapMan bin assignment (PLAZA 5.0)

Genes assigned to this bin (5):
DCAR_007653, DCAR_011935, DCAR_022663, DCAR_022665, DCAR_028473

MapMan bin: Phytohormone action > jasmonic acid > perception and signal transduction > receptor complex > component JAZ
Identifier: 11.7.2.1.2
Parent bin: Phytohormone action > jasmonic acid > perception and signal transduction > receptor complex
